Pyridoxal 5'-phosphate salvage in Methylobacterium symbioticum

Class: Cofactor metabolism. Proteins placed by automatic annotation (unreviewed entries).

Sub-pathway: pyridoxal 5'-phosphate from pyridoxine 5'-phosphate
Step 1 of 1: pyridoxal 5'-phosphate synthase (EC 1.4.3.5). Genes: pdxH (MET9862_04678, A0A509ELC7)
  pyridoxine 5'-phosphate + O2 = pyridoxal 5'-phosphate + H2O2 [RHEA:15149]
  pyridoxamine 5'-phosphate + O2 + H2O = pyridoxal 5'-phosphate + H2O2 + NH4(+) [RHEA:15817]
